Organism: Ligilactobacillus salitolerans. Proteins placed by automatic annotation (unreviewed entries).

Sub-pathway: D-glyceraldehyde 3-phosphate and glycerone phosphate from D-tagatose 6-phosphate
Step 1 of 2: tagatose-6-phosphate kinase (EC 2.7.1.144). Genes: lacC (LFYK43_01550, A0A401IQ97), lacC (LFYK43_22060, A0A401IW73)
  D-tagatofuranose 6-phosphate + ATP = D-tagatofuranose 1,6-bisphosphate + ADP + H(+) [RHEA:12420]
Step 2 of 2: tagatose-bisphosphate aldolase (EC 4.1.2.40). Genes: lacD (LFYK43_02700, A0A401IQK5)
  D-tagatofuranose 1,6-bisphosphate = D-glyceraldehyde 3-phosphate + dihydroxyacetone phosphate [RHEA:22948]

Pathway: D-tagatose 6-phosphate degradation (carbohydrate metabolism) in Ligilactobacillus salitolerans.
